Regulon: LOC104827709 targets
Species: Tarenaya hassleriana
Database: PlantRegMap
Product: zinc finger CCCH domain-containing protein 15
Method: promoter motif matches that lie in conserved elements or pass the FunTFBS conservation filter

Targets with a functional binding site (FunTFBS) (17):
LOC104798553 LOC104798555 LOC104799608 LOC104804180 LOC104804373 LOC104805637 LOC104807967 LOC104808178 LOC104810160 LOC104810782 LOC104813385 LOC104813782 LOC104815393 LOC104816819 LOC104818632 LOC104818740 LOC104821373

Targets with a motif in a conserved element (164):
LOC104811168, LOC104823579, LOC104807700, LOC104809791, LOC104804344, LOC104800458, LOC104798416, LOC104821837, LOC104798835, LOC104811714, LOC104798432, LOC104802607, LOC104803077, LOC104802456, LOC104800589, LOC104824810, LOC104820539, LOC104817915, LOC104809442, LOC104804234, LOC104821537, LOC104802288, LOC104819228, LOC104801649, LOC104808977,
LOC104823863, LOC104822074, LOC104812317, LOC104800502, LOC104820658, LOC104819346, LOC104807635, LOC104811946, LOC104819665, LOC104802464, LOC104811628, LOC104798414, LOC104823277, LOC104807423, LOC104826571, LOC104827178, LOC104799622, LOC104802566, LOC104804827, LOC104823361, LOC104821312, LOC104826924, LOC104806464, LOC104818662, LOC104812666,
LOC104823778, LOC104802271, LOC104803326, TRNAG-CCC, TRNAE-CUC, LOC104815723, LOC104803000, LOC104801941, TRNAD-GUC, LOC104806386, LOC104808868, LOC104818032, LOC104813425, LOC104823320, LOC104808422, LOC104821319, LOC104820342, LOC104806164, LOC104827077, LOC104821598, LOC104818201, LOC104824541, LOC104807560, LOC104812691, LOC104799701,
TRNAG-GCC, LOC104826572, LOC104813995, LOC104811519, LOC104818390, LOC104813356, LOC104818625, LOC104821313, LOC104806062, LOC104805216, LOC104814972, LOC104820675, LOC104827039, LOC104800097, LOC104813642, LOC104802438, LOC104814260, LOC104824542, LOC104805050, LOC104806817, LOC104810168, LOC104824738, LOC104811006, LOC104804192, LOC104813996,
LOC104804215, LOC104804531, LOC104814090, LOC104808881, LOC104808023, LOC104817051, LOC104812947, LOC104809775, LOC104818030, LOC104815924, LOC104827177, LOC104824230, LOC104801005, LOC104809344, LOC104823764, LOC104822275, LOC104822473, LOC104800002, LOC104808209, LOC104826631, LOC104806810, LOC104821318, LOC104824808, LOC104801018, LOC104805347,
LOC104812318, LOC104816691, LOC104803848, LOC104812207, LOC104827190, LOC104809659, LOC104799964, LOC104806012, LOC104802373, LOC104813885, LOC104798836, LOC104822399, LOC104812879, LOC104817502, LOC104819783, LOC104798804, LOC104821404, LOC104813130, LOC104799510, LOC104800003, LOC104798504, LOC104824150, LOC104820660, LOC104803005, LOC104810046,
LOC104816826, LOC104827078, LOC104798433, LOC104808471, LOC104816284, TRNAI-AAU, LOC104813883, LOC104824589, LOC104822175, LOC104824645, LOC104814284, LOC104826923, LOC104808421, TRNAP-UGG
